# Fatty acid biosynthesis - Thalassovita mediterranea
KEGG pathway tmd00061
Organism: Thalassovita mediterranea (Prokaryotes > Bacteria > Alphaproteobacteria > Thalassovita)
Genes are placed on KEGG's reference pathway by orthology. The organism may not use every step.
Class: Metabolism > Lipid metabolism

[Fatty acid biosynthesis, elongation (module M00083, complete in this genome)]
1. Acetyl-[acyl-carrier protein] + Malonyl-[acyl-carrier protein] => Acetoacetyl-[acp]. Acetyl-[acyl-carrier protein] + Malonyl-[acyl-carrier protein] <=> Acetoacetyl-[acp] + CO2 + Acyl-carrier protein (R04355, EC 2.3.1.179). Catalysed by 3-oxoacyl-[acyl-carrier-protein] synthase II: fabF (KUV46_14710).
2. Acetoacetyl-[acp] <=> (3R)-3-Hydroxybutanoyl-[acyl-carrier protein]. (3R)-3-Hydroxybutanoyl-[acyl-carrier protein] + NADP+ <=> Acetoacetyl-[acp] + NADPH + H+ (R04533, EC 1.1.1.100). Catalysed by 3-oxoacyl-[acyl-carrier protein] reductase: fabG (KUV46_14720), KUV46_06360, KUV46_11230, KUV46_11265.
3. (3R)-3-Hydroxybutanoyl-[acyl-carrier protein] <=> But-2-enoyl-[acyl-carrier protein]. (3R)-3-Hydroxybutanoyl-[acyl-carrier protein] <=> But-2-enoyl-[acyl-carrier protein] + H2O (R04428, EC 4.2.1.59). Catalysed by 3-hydroxyacyl-[acyl-carrier protein] dehydratase / trans-2-decenoyl-[acyl-carrier protein] isomerase: fabA (KUV46_07070).
4. But-2-enoyl-[acyl-carrier protein] <=> Butyryl-[acp]. Butyryl-[acp] + NAD+ <=> But-2-enoyl-[acyl-carrier protein] + NADH + H+ (R04429, EC 1.3.1.9). Catalysed by enoyl-[acyl-carrier protein] reductase I: KUV46_07075; enoyl-[acyl-carrier protein] reductase II: KUV46_08475. Alternatively: Butyryl-[acp] + NADP+ <=> But-2-enoyl-[acyl-carrier protein] + NADPH + H+ (R04430, EC 1.3.1.10). Catalysed by enoyl-[acyl-carrier protein] reductase I: KUV46_07075.
5. Butyryl-[acp] + Malonyl-[acyl-carrier protein] => 3-Oxohexanoyl-[acp]. Butyryl-[acp] + Malonyl-[acyl-carrier protein] <=> 3-Oxohexanoyl-[acp] + CO2 + Acyl-carrier protein (R04952, EC 2.3.1.179). Catalysed by 3-oxoacyl-[acyl-carrier-protein] synthase II: fabF.
6. 3-Oxohexanoyl-[acp] <=> (3R)-3-Hydroxyhexanoyl-[acyl-carrier protein]. (3R)-3-Hydroxyhexanoyl-[acyl-carrier protein] + NADP+ <=> 3-Oxohexanoyl-[acp] + NADPH + H+ (R04953, EC 1.1.1.100). Catalysed by 3-oxoacyl-[acyl-carrier protein] reductase: fabG, KUV46_06360, KUV46_11230, KUV46_11265.
7. (3R)-3-Hydroxyhexanoyl-[acyl-carrier protein] <=> trans-Hex-2-enoyl-[acp]. (3R)-3-Hydroxyhexanoyl-[acyl-carrier protein] <=> trans-Hex-2-enoyl-[acp] + H2O (R04954, EC 4.2.1.59). Catalysed by 3-hydroxyacyl-[acyl-carrier protein] dehydratase / trans-2-decenoyl-[acyl-carrier protein] isomerase: fabA.
8. trans-Hex-2-enoyl-[acp] <=> Hexanoyl-[acp]. Hexanoyl-[acp] + NAD+ <=> trans-Hex-2-enoyl-[acp] + NADH + H+ (R04955, EC 1.3.1.9). Catalysed by enoyl-[acyl-carrier protein] reductase I: KUV46_07075; enoyl-[acyl-carrier protein] reductase II: KUV46_08475. Alternatively: Hexanoyl-[acp] + NADP+ <=> trans-Hex-2-enoyl-[acp] + NADPH + H+ (R04956, EC 1.3.1.10). Catalysed by enoyl-[acyl-carrier protein] reductase I: KUV46_07075.
9. Hexanoyl-[acp] + Malonyl-[acyl-carrier protein] => 3-Oxooctanoyl-[acp]. Hexanoyl-[acp] + Malonyl-[acyl-carrier protein] <=> 3-Oxooctanoyl-[acp] + CO2 + Acyl-carrier protein (R04957, EC 2.3.1.179). Catalysed by 3-oxoacyl-[acyl-carrier-protein] synthase II: fabF.
10. 3-Oxooctanoyl-[acp] <=> (3R)-3-Hydroxyoctanoyl-[acyl-carrier protein]. (3R)-3-Hydroxyoctanoyl-[acyl-carrier protein] + NADP+ <=> 3-Oxooctanoyl-[acp] + NADPH + H+ (R04536, EC 1.1.1.100). Catalysed by 3-oxoacyl-[acyl-carrier protein] reductase: fabG, KUV46_06360, KUV46_11230, KUV46_11265.
11. (3R)-3-Hydroxyoctanoyl-[acyl-carrier protein] <=> trans-Oct-2-enoyl-[acp]. (3R)-3-Hydroxyoctanoyl-[acyl-carrier protein] <=> trans-Oct-2-enoyl-[acp] + H2O (R04537, EC 4.2.1.59). Catalysed by 3-hydroxyacyl-[acyl-carrier protein] dehydratase / trans-2-decenoyl-[acyl-carrier protein] isomerase: fabA.
12. trans-Oct-2-enoyl-[acp] <=> Octanoyl-[acp]. Octanoyl-[acp] + NAD+ <=> trans-Oct-2-enoyl-[acp] + NADH + H+ (R04958, EC 1.3.1.9). Catalysed by enoyl-[acyl-carrier protein] reductase I: KUV46_07075; enoyl-[acyl-carrier protein] reductase II: KUV46_08475. Alternatively: Octanoyl-[acp] + NADP+ <=> trans-Oct-2-enoyl-[acp] + NADPH + H+ (R04959, EC 1.3.1.10). Catalysed by enoyl-[acyl-carrier protein] reductase I: KUV46_07075.
13. Octanoyl-[acp] + Malonyl-[acyl-carrier protein] => 3-Oxodecanoyl-[acp]. Octanoyl-[acp] + Malonyl-[acyl-carrier protein] <=> 3-Oxodecanoyl-[acp] + CO2 + Acyl-carrier protein (R04960, EC 2.3.1.179). Catalysed by 3-oxoacyl-[acyl-carrier-protein] synthase II: fabF.
14. 3-Oxodecanoyl-[acp] <=> (3R)-3-Hydroxydecanoyl-[acyl-carrier protein]. (3R)-3-Hydroxydecanoyl-[acyl-carrier protein] + NADP+ <=> 3-Oxodecanoyl-[acp] + NADPH (R04534, EC 1.1.1.100). Catalysed by 3-oxoacyl-[acyl-carrier protein] reductase: fabG, KUV46_06360, KUV46_11230, KUV46_11265.
15. (3R)-3-Hydroxydecanoyl-[acyl-carrier protein] <=> trans-Dec-2-enoyl-[acp]. (3R)-3-Hydroxydecanoyl-[acyl-carrier protein] <=> trans-Dec-2-enoyl-[acp] + H2O (R04535, EC 4.2.1.59). Catalysed by 3-hydroxyacyl-[acyl-carrier protein] dehydratase / trans-2-decenoyl-[acyl-carrier protein] isomerase: fabA.
16. trans-Dec-2-enoyl-[acp] <=> Decanoyl-[acp]. Decanoyl-[acp] + NAD+ <=> trans-Dec-2-enoyl-[acp] + NADH + H+ (R04961, EC 1.3.1.9). Catalysed by enoyl-[acyl-carrier protein] reductase I: KUV46_07075; enoyl-[acyl-carrier protein] reductase II: KUV46_08475. Alternatively: Decanoyl-[acp] + NADP+ <=> trans-Dec-2-enoyl-[acp] + NADPH + H+ (R04962, EC 1.3.1.10). Catalysed by enoyl-[acyl-carrier protein] reductase I: KUV46_07075.
17. Decanoyl-[acp] + Malonyl-[acyl-carrier protein] => 3-Oxododecanoyl-[acp]. Decanoyl-[acp] + Malonyl-[acyl-carrier protein] <=> 3-Oxododecanoyl-[acp] + CO2 + Acyl-carrier protein (R04963, EC 2.3.1.179). Catalysed by 3-oxoacyl-[acyl-carrier-protein] synthase II: fabF.
18. 3-Oxododecanoyl-[acp] <=> (3R)-3-Hydroxydodecanoyl-[acyl-carrier protein]. (3R)-3-Hydroxydodecanoyl-[acyl-carrier protein] + NADP+ <=> 3-Oxododecanoyl-[acp] + NADPH + H+ (R04964, EC 1.1.1.100). Catalysed by 3-oxoacyl-[acyl-carrier protein] reductase: fabG, KUV46_06360, KUV46_11230, KUV46_11265.
19. (3R)-3-Hydroxydodecanoyl-[acyl-carrier protein] <=> trans-Dodec-2-enoyl-[acp]. (3R)-3-Hydroxydodecanoyl-[acyl-carrier protein] <=> trans-Dodec-2-enoyl-[acp] + H2O (R04965, EC 4.2.1.59). Catalysed by 3-hydroxyacyl-[acyl-carrier protein] dehydratase / trans-2-decenoyl-[acyl-carrier protein] isomerase: fabA.
20. trans-Dodec-2-enoyl-[acp] <=> Dodecanoyl-[acyl-carrier protein]. Dodecanoyl-[acyl-carrier protein] + NAD+ <=> trans-Dodec-2-enoyl-[acp] + NADH + H+ (R04724, EC 1.3.1.9). Catalysed by enoyl-[acyl-carrier protein] reductase I: KUV46_07075; enoyl-[acyl-carrier protein] reductase II: KUV46_08475. Alternatively: Dodecanoyl-[acyl-carrier protein] + NADP+ <=> trans-Dodec-2-enoyl-[acp] + NADPH + H+ (R04725, EC 1.3.1.10). Catalysed by enoyl-[acyl-carrier protein] reductase I: KUV46_07075.
21. Dodecanoyl-[acyl-carrier protein] + Malonyl-[acyl-carrier protein] => 3-Oxotetradecanoyl-[acp]. Dodecanoyl-[acyl-carrier protein] + Malonyl-[acyl-carrier protein] <=> 3-Oxotetradecanoyl-[acp] + CO2 + Acyl-carrier protein (R04726, EC 2.3.1.179). Catalysed by 3-oxoacyl-[acyl-carrier-protein] synthase II: fabF.
22. 3-Oxotetradecanoyl-[acp] <=> (3R)-3-Hydroxytetradecanoyl-[acyl-carrier protein]. (3R)-3-Hydroxytetradecanoyl-[acyl-carrier protein] + NADP+ <=> 3-Oxotetradecanoyl-[acp] + NADPH + H+ (R04566, EC 1.1.1.100). Catalysed by 3-oxoacyl-[acyl-carrier protein] reductase: fabG, KUV46_06360, KUV46_11230, KUV46_11265.
23. (3R)-3-Hydroxytetradecanoyl-[acyl-carrier protein] <=> trans-Tetradec-2-enoyl-[acp]. (3R)-3-Hydroxytetradecanoyl-[acyl-carrier protein] <=> trans-Tetradec-2-enoyl-[acp] + H2O (R04568, EC 4.2.1.59). Catalysed by 3-hydroxyacyl-[acyl-carrier protein] dehydratase / trans-2-decenoyl-[acyl-carrier protein] isomerase: fabA.
24. trans-Tetradec-2-enoyl-[acp] <=> Tetradecanoyl-[acp]. Tetradecanoyl-[acp] + NAD+ <=> trans-Tetradec-2-enoyl-[acp] + NADH + H+ (R04966, EC 1.3.1.9). Catalysed by enoyl-[acyl-carrier protein] reductase I: KUV46_07075; enoyl-[acyl-carrier protein] reductase II: KUV46_08475. Alternatively: Tetradecanoyl-[acp] + NADP+ <=> trans-Tetradec-2-enoyl-[acp] + NADPH + H+ (R04967, EC 1.3.1.10). Catalysed by enoyl-[acyl-carrier protein] reductase I: KUV46_07075.
25. Tetradecanoyl-[acp] + Malonyl-[acyl-carrier protein] => 3-Oxohexadecanoyl-[acp]. Tetradecanoyl-[acp] + Malonyl-[acyl-carrier protein] <=> 3-Oxohexadecanoyl-[acp] + CO2 + Acyl-carrier protein (R04968, EC 2.3.1.179). Catalysed by 3-oxoacyl-[acyl-carrier-protein] synthase II: fabF.
26. 3-Oxohexadecanoyl-[acp] <=> (3R)-3-Hydroxypalmitoyl-[acyl-carrier protein]. (3R)-3-Hydroxypalmitoyl-[acyl-carrier protein] + NADP+ <=> 3-Oxohexadecanoyl-[acp] + NADPH + H+ (R04543, EC 1.1.1.100). Catalysed by 3-oxoacyl-[acyl-carrier protein] reductase: fabG, KUV46_06360, KUV46_11230, KUV46_11265.
27. (3R)-3-Hydroxypalmitoyl-[acyl-carrier protein] <=> trans-Hexadec-2-enoyl-[acp]. (3R)-3-Hydroxypalmitoyl-[acyl-carrier protein] <=> trans-Hexadec-2-enoyl-[acp] + H2O (R04544, EC 4.2.1.59). Catalysed by 3-hydroxyacyl-[acyl-carrier protein] dehydratase / trans-2-decenoyl-[acyl-carrier protein] isomerase: fabA.
28. trans-Hexadec-2-enoyl-[acp] <=> Hexadecanoyl-[acp]. Hexadecanoyl-[acp] + NAD+ <=> trans-Hexadec-2-enoyl-[acp] + NADH + H+ (R04969, EC 1.3.1.9). Catalysed by enoyl-[acyl-carrier protein] reductase I: KUV46_07075; enoyl-[acyl-carrier protein] reductase II: KUV46_08475. Alternatively: Hexadecanoyl-[acp] + NADP+ <=> trans-Hexadec-2-enoyl-[acp] + NADPH + H+ (R04970, EC 1.3.1.10). Catalysed by enoyl-[acyl-carrier protein] reductase I: KUV46_07075.

[Fatty acid biosynthesis, initiation (module M00082, complete in this genome)]
1. Acetyl-CoA <=> Malonyl-CoA. ATP + Acetyl-CoA + HCO3- <=> ADP + Orthophosphate + Malonyl-CoA (R00742, EC 6.4.1.2). Catalysed by acetyl-CoA carboxylase, biotin carboxylase subunit: accC (KUV46_14430); acetyl-CoA carboxylase carboxyl transferase subunit alpha: KUV46_04575; acetyl-CoA carboxylase carboxyl transferase subunit beta: KUV46_06335; acetyl-CoA carboxylase biotin carboxyl carrier protein: accB (KUV46_14425).
2. Malonyl-CoA => Malonyl-[acyl-carrier protein]. Malonyl-CoA + Acyl-carrier protein <=> CoA + Malonyl-[acyl-carrier protein] (R01626, EC 2.3.1.39). Catalysed by [acyl-carrier-protein] S-malonyltransferase: fabD (KUV46_14725).
3. From the substrate of step 1: Acetyl-CoA => Acetyl-[acyl-carrier protein]. Reaction R01624. No gene is listed for this step.
4. Acetyl-[acyl-carrier protein] + Malonyl-[acyl-carrier protein] => Acetoacetyl-[acp]. Reaction R04355 (fabF), as in step 1 of module M00083.
  Alternative to steps 3-4: Acetyl-CoA + Malonyl-[acyl-carrier protein] => Acetoacetyl-[acp]. Acetyl-CoA + Malonyl-[acyl-carrier protein] <=> Acetoacetyl-[acp] + CoA + CO2 (R10707, EC 2.3.1.180). Catalysed by 3-oxoacyl-[acyl-carrier-protein] synthase III: KUV46_13160.

[Further reactions]
  Acyl-[acyl-carrier protein] + Malonyl-[acyl-carrier protein] => 3-Oxoacyl-[acyl-carrier protein]. Acyl-[acyl-carrier protein] + Malonyl-[acyl-carrier protein] <=> 3-Oxoacyl-[acyl-carrier protein] + CO2 + Acyl-carrier protein (R02768, EC 2.3.1.179). Catalysed by 3-oxoacyl-[acyl-carrier-protein] synthase II: fabF.
  3-Oxoacyl-[acyl-carrier protein] <=> (3R)-3-Hydroxyacyl-[acyl-carrier protein]. (3R)-3-Hydroxyacyl-[acyl-carrier protein] + NADP+ <=> 3-Oxoacyl-[acyl-carrier protein] + NADPH + H+ (R02767, EC 1.1.1.100). Catalysed by 3-oxoacyl-[acyl-carrier protein] reductase: fabG, KUV46_06360, KUV46_11230, KUV46_11265.
  (3R)-3-Hydroxyacyl-[acyl-carrier protein] <=> trans-2,3-Dehydroacyl-[acyl-carrier protein]. (3R)-3-Hydroxyacyl-[acyl-carrier protein] <=> trans-2,3-Dehydroacyl-[acyl-carrier protein] + H2O (R10208, EC 4.2.1.59). Catalysed by 3-hydroxyacyl-[acyl-carrier protein] dehydratase / trans-2-decenoyl-[acyl-carrier protein] isomerase: fabA.
  trans-2,3-Dehydroacyl-[acyl-carrier protein] <=> Acyl-[acyl-carrier protein]. Acyl-[acyl-carrier protein] + NAD+ <=> trans-2,3-Dehydroacyl-[acyl-carrier protein] + NADH + H+ (R01403, EC 1.3.1.9). Catalysed by enoyl-[acyl-carrier protein] reductase I: KUV46_07075; enoyl-[acyl-carrier protein] reductase II: KUV46_08475.
  trans-2,3-Dehydroacyl-[acyl-carrier protein] <=> Acyl-[acyl-carrier protein]. Acyl-[acyl-carrier protein] + NADP+ <=> trans-2,3-Dehydroacyl-[acyl-carrier protein] + NADPH + H+ (R01404, EC 1.3.1.10). Catalysed by enoyl-[acyl-carrier protein] reductase I: KUV46_07075.
  Hexadecanoyl-[acp] + Malonyl-[acyl-carrier protein] => 3-Oxostearoyl-[acp]. Hexadecanoyl-[acp] + Malonyl-[acyl-carrier protein] <=> 3-Oxostearoyl-[acp] + Acyl-carrier protein + CO2 (R07762, EC 2.3.1.179). Catalysed by 3-oxoacyl-[acyl-carrier-protein] synthase II: fabF.
  3-Oxostearoyl-[acp] <=> (3R)-3-Hydroxyoctadecanoyl-[acyl-carrier protein]. 3-Oxostearoyl-[acp] + NADPH + H+ <=> (3R)-3-Hydroxyoctadecanoyl-[acyl-carrier protein] + NADP+ (R07763, EC 1.1.1.100). Catalysed by 3-oxoacyl-[acyl-carrier protein] reductase: fabG, KUV46_06360, KUV46_11230, KUV46_11265.
  (2E)-Octadecenoyl-[acp] <=> Octadecanoyl-[acyl-carrier protein]. (2E)-Octadecenoyl-[acp] + NADH + H+ <=> Octadecanoyl-[acyl-carrier protein] + NAD+ (R07765, EC 1.3.1.9). Catalysed by enoyl-[acyl-carrier protein] reductase I: KUV46_07075; enoyl-[acyl-carrier protein] reductase II: KUV46_08475.
  trans-Dec-2-enoyl-[acp] <=> cis-Dec-3-enoyl-[acp] (R07639, EC 5.3.3.14). Catalysed by 3-hydroxyacyl-[acyl-carrier protein] dehydratase / trans-2-decenoyl-[acyl-carrier protein] isomerase: fabA.

[Other genes on the map]
  KUV46_14715: acyl carrier protein [K02078]

[Modules complete in this genome]
  Fatty acid biosynthesis, initiation (M00082)
  Fatty acid biosynthesis, elongation (M00083)
